Protoporphyrin-IX biosynthesis in Bombus vosnesenskii

Class: Porphyrin-containing compound metabolism. Proteins placed by automatic annotation (unreviewed entries).

Sub-pathway: 5-aminolevulinate from glycine
Step 1 of 1: 5-aminolevulinate synthase (EC 2.3.1.37). Genes: LOC117239175 (A0A6J3L7D6)
  succinyl-CoA + glycine + H(+) = 5-aminolevulinate + CO2 + CoA [RHEA:12921]

Sub-pathway: coproporphyrinogen-III from 5-aminolevulinate
Step 1 of 4: porphobilinogen synthase (EC 4.2.1.24). Genes: LOC117241350 (A0A6J3LDF6)
  2 5-aminolevulinate = porphobilinogen + 2 H2O + H(+) [RHEA:24064]
Step 3 of 4: uroporphyrinogen-III synthase (EC 4.2.1.75). Genes: LOC117231085 (A0A6J3JWC5)
  hydroxymethylbilane = uroporphyrinogen III + H2O [RHEA:18965]
Step 4 of 4: uroporphyrinogen decarboxylase (EC 4.1.1.37). Genes: LOC117232472 (A0A6J3K5D4)
  uroporphyrinogen III + 4 H(+) = coproporphyrinogen III + 4 CO2 [RHEA:19865]

Sub-pathway: protoporphyrin-IX from protoporphyrinogen-IX
Step 1 of 1: protoporphyrinogen oxidase (EC 1.3.3.4). Genes: LOC117231165 (A0A6J3JY45)
  protoporphyrinogen IX + 3 O2 = protoporphyrin IX + 3 H2O2 [RHEA:25576]

Not placed at a step:
Other members. Genes: LOC117234772 (A0A6J3KGC1), LOC117240248 (A0A6J3LA96)
